Organism: Botryobasidium botryosum FD-172 SS1. Proteins placed by automatic annotation (unreviewed entries).

Sub-pathway: CTP from UDP
Step 2 of 2: CTP synthase (glutamine hydrolyzing) (EC 6.3.4.2). Genes: BOTBODRAFT_37000 (A0A067M3Z9)
  UTP + L-glutamine + ATP + H2O = CTP + L-glutamate + ADP + phosphate + 2 H(+) [RHEA:26426]

Pathway: CTP biosynthesis via de novo pathway (pyrimidine metabolism) in Botryobasidium botryosum FD-172 SS1.
